Pyridoxal phosphate biosynthesis in Candidatus Nanopelagicus limnes

Genome GCF_002287885.2 (Actinomycetota); 4 of 8 orthologous groups present.

- dxs, Deoxyxylulose-5-phosphate synthase (COG1154; EC 2.2.1.7): B1s21122_RS03945 (WP_095680528.1, 644 aa)
  D-glyceraldehyde 3-phosphate + pyruvate + H(+) = 1-deoxy-D-xylulose 5-phosphate + CO2
- pdxH, Pyridoxine/pyridoxamine 5'-phosphate oxidase (COG0259; EC 1.4.3.5): B1s21122_RS00775 (WP_095681102.1, 217 aa)
  (1) pyridoxamine 5'-phosphate + O2 + H2O = pyridoxal 5'-phosphate + H2O2 + NH4(+). (2) pyridoxine 5'-phosphate + O2 = pyridoxal 5'-phosphate + H2O2
- SNZ1, Pyridoxal 5'-phosphate synthase subunit PdxS (COG0214; EC 4.3.3.6): B1s21122_RS03465 (WP_095680616.1, 295 aa)
  aldehydo-D-ribose 5-phosphate + D-glyceraldehyde 3-phosphate + L-glutamine = pyridoxal 5'-phosphate + L-glutamate + phosphate + 3 H2O + H(+)
- SNZ2, Pyridoxal 5'-phosphate synthase subunit PdxT (glutamine amidotransferase) (COG0311; EC 4.3.3.6): B1s21122_RS03460 (WP_223299034.1, 203 aa)
  aldehydo-D-ribose 5-phosphate + D-glyceraldehyde 3-phosphate + L-glutamine = pyridoxal 5'-phosphate + L-glutamate + phosphate + 3 H2O + H(+)
Not found in this genome: PdxB (COG1052), pdxA (COG1995), pdxJ (COG0854), pdxK (COG2240)
